Pathway: RIG-I-like receptor signaling pathway - Mesitornis unicolor (brown roatelo)
KEGG pathway mui04622
Organism: Mesitornis unicolor (brown roatelo) (Eukaryotes > Animals > Birds > other Neoaves)
Genes are placed on KEGG's reference pathway by orthology. The organism may not use every step.
Class: Organismal Systems > Immune system

Specific families of pattern recognition receptors are responsible for detecting viral pathogens and generating innate immune responses. Non-self RNA appearing in a cell as a result of intracellular viral replication is recognized by a family of cytosolic RNA helicases termed RIG-I-like receptors (RLRs). The RLR proteins include RIG-I, MDA5, and LGP2 and are expressed in both immune and nonimmune cells. Upon recognition of viral nucleic acids, RLRs recruit specific intracellular adaptor proteins to initiate signaling pathways that lead to the synthesis of type I interferon and other inflammatory cytokines, which are important for eliminating viruses.

Interactions and regulation (reference wiring, genes placed by orthology):
- Key: -> activation, -| inhibition, => induced expression, =| repressed expression, --- binding, -+- dissociation, ..> indirect effect, -/- lost interaction, ... state change.
- the complex of ATG5 + ATG12 --- MAVS
- MAVS --- TRAF3; TRADD; TRAF2; TRAF6
- TRADD --- TRAF3; TANK; the complex of FADD + 104538113 [RIPK1]
- TRAF3 --- TANK
- TRAF2 -> MAP3K7
- MAP3K7 -> NFKB1; 104538133 [P38] group (104538133 [P38], 104544084 [P38], 104539184 [P38], 104547036 [P38]) (indirect effect)
- NFKB1 => 104539464 [IFNA]/104533588 [IFNA]; 104542485 [IFNB]; 104538275 [IL8]/104538276 [IL8]; IL12B
- TRAF6 -> MAP3K1
- MAP3K1 -> NFKB1; MAPK9/104544253 [JNK]; 104538133 [P38] group (indirect effect)
- STING1 --- MAVS
- SIKE1 -| IKBKE
- 104541301 [DDX3X] --- TBK1
- DHX58 -> IFIH1
- IFIH1 -> MAVS
- TKFC -| IFIH1
- RNF125 -| IFIH1 (ubiquitination)
- ZNFX1 -> MAVS
- NLRX1 -| MAVS
- the complex of IKBKE + TBK1 -> IRF7 (phosphorylation)
- IRF7 => 104539464 [IFNA]/104533588 [IFNA]; 104542485 [IFNB]
- FADD -> 104536360 [CASP8]/104536361 [CASP8]
- 104536360 [CASP8]/104536361 [CASP8] -> the complex of CHUK + IKBKB (indirect effect)
- IKBKB phosphorylates NFKBIA
- NFKBIA -+- NFKB1

Genes:
- IFIH1 (104533342): interferon-induced helicase C domain-containing protein 1 [K12647; EC 5.6.2.6]
- ZNFX1 (104533258): NFX1-type zinc finger-containing protein 1 [K27391]
- MAVS (104537675): mitochondrial antiviral-signaling protein [K12648]
- DHX58 (104533578): probable ATP-dependent RNA helicase DHX58 [K12649; EC 5.6.2.6]
- TRAF3 (104537198): TNF receptor-associated factor 3 [K03174]
- TANK (104546579): TRAF family member-associated NF-kappa-B activator [K12650]
- AZI2 (104541118): 5-azacytidine-induced protein 2 isoform X1 [K12651]
- TBK1 (104534147): serine/threonine-protein kinase TBK1 [K05410; EC 2.7.11.10]
- IKBKE (104538090): inhibitor of nuclear factor kappa-B kinase subunit epsilon [K07211; EC 2.7.11.10]
- IRF7 (104542263): interferon regulatory factor 7 [K09447]
- 104539464: LOW QUALITY PROTEIN: interferon beta-like [K05414]
- 104533588: interferon epsilon-like [K05414]
- 104542485: LOW QUALITY PROTEIN: interferon-like [K05415]
- TRADD (104533774): tumor necrosis factor receptor type 1-associated DEATH domain protein [K03171]
- FADD (104543590): FAS-associated death domain protein [K02373]
- 104538113: receptor-interacting serine/threonine-protein kinase 1-like [K02861; EC 2.7.11.1]
- 104536360: caspase-8-like [K04398; EC 3.4.22.61]
- 104536361: caspase-8-like [K04398; EC 3.4.22.61]
- CHUK (104546789): inhibitor of nuclear factor kappa-B kinase subunit alpha [K04467; EC 2.7.11.10]
- IKBKB (104533819): inhibitor of nuclear factor kappa-B kinase subunit beta [K07209; EC 2.7.11.10]
- NFKBIA (104538960): NF-kappa-B inhibitor alpha [K04734]
- NFKB1 (104537709): nuclear factor NF-kappa-B p105 subunit [K02580]
- TRAF2 (104546430): TNF receptor-associated factor 2 [K03173; EC 2.3.2.27]
- MAP3K7 (104536541): mitogen-activated protein kinase kinase kinase 7 isoform X1 [K04427; EC 2.7.11.25]
- TRAF6 (104548272): TNF receptor-associated factor 6 [K03175; EC 2.3.2.27]
- MAP3K1 (104539629): mitogen-activated protein kinase kinase kinase 1 [K04416; EC 2.7.11.25]
- 104544253: mitogen-activated protein kinase 10 isoform X1 [K04440; EC 2.7.11.24]
- MAPK9 (104534693): mitogen-activated protein kinase 9 isoform X1 [K04440; EC 2.7.11.24]
- 104538133: mitogen-activated protein kinase 11-like [K04441; EC 2.7.11.24]
- 104544084: mitogen-activated protein kinase 12-like [K04441; EC 2.7.11.24]
- 104539184: mitogen-activated protein kinase 14 [K04441; EC 2.7.11.24]
- 104547036: mitogen-activated protein kinase 13-like [K04441; EC 2.7.11.24]
- 104538275: interleukin-8-like [K10030]
- 104538276: interleukin-8 [K10030]
- IL12B (104542091): interleukin-12 subunit beta [K05425]
- TRIM25 (104543797): E3 ubiquitin/ISG15 ligase TRIM25 [K10652; EC 2.3.2.27]
- 104541835: ubiquitin carboxyl-terminal hydrolase CYLD-like [K08601; EC 3.4.19.12]
- CYLD (104542183): ubiquitin carboxyl-terminal hydrolase CYLD [K08601; EC 3.4.19.12]
- RNF125 (104546869): E3 ubiquitin-protein ligase RNF125 [K12170; EC 2.3.2.27]
- ATG5 (104539913): autophagy protein 5 [K08339]
- ATG12 (104536128): ubiquitin-like protein ATG12 [K08336]
- NLRX1 (104543783): NLR family member X1 [K12653]
- STING1 (104533350): stimulator of interferon genes protein [K12654]
- SIKE1 (104546710): suppressor of IKBKE 1 [K12656]
- 104541301: ATP-dependent RNA helicase DDX3X [K11594; EC 5.6.2.7]
- PIN1 (104541764): peptidyl-prolyl cis-trans isomerase NIMA-interacting 1 [K09578; EC 5.2.1.8]
- TKFC (104539804): LOW QUALITY PROTEIN: bifunctional ATP-dependent dihydroxyacetone kinase/FAD-AMP lyase (cyclizing) [K00863; EC 2.7.1.28, 2.7.1.29, 4.6.1.15]

Compounds on the reference map, across all species:
RNA

Related pathways:
- MAPK signaling pathway; Ubiquitin mediated proteolysis; Apoptosis
